Taurine and hypotaurine metabolism - Pantoea rwandensis
KEGG pathway kln00430
Organism: Pantoea rwandensis (Prokaryotes > Bacteria > Enterobacteria > Pantoea)
The steps and any description are KEGG's general ones. This genome's genes are matched to them by orthology.
Class: Metabolism > Metabolism of other amino acids

## Phosphate acetyltransferase-acetate kinase pathway, acetyl-CoA => acetate (module M00579, complete in this genome)
1. Acetyl-CoA <=> Acetyl phosphate. Acetyl-CoA + Orthophosphate <=> CoA + Acetyl phosphate (R00230, EC 2.3.1.8). Catalysed by phosphate acetyltransferase: LH22_08890.
2. Acetyl phosphate <=> Acetate. ATP + Acetate <=> ADP + Acetyl phosphate (R00315, EC 2.7.2.1). Catalysed by acetate kinase: LH22_08895.

## Further reactions
Taurine => 5-L-Glutamyl-taurine. (5-L-Glutamyl)-peptide + Taurine <=> Peptide + 5-L-Glutamyl-taurine (R01687, EC 2.3.2.2). Catalysed by gamma-glutamyltranspeptidase / glutathione hydrolase: ggt (LH22_00830), LH22_01840.
Taurine => Aminoacetaldehyde + Sulfite. Taurine + 2-Oxoglutarate + Oxygen <=> Sulfite + Aminoacetaldehyde + Succinate + CO2 (R05320, EC 1.14.11.17). Catalysed by taurine dioxygenase: tauD (LH22_04020).

## Modules complete in this genome
Phosphate acetyltransferase-acetate kinase pathway, acetyl-CoA => acetate (M00579)
